Folate Metabolism in Glutamicibacter mysorens NBRC 103060
Subsystem of EMBL GEMs Glutamicibacter mysorens NBRC 103060, a genome-scale metabolic model of Glutamicibacter mysorens NBRC 103060. It holds 11 reactions and 14 genes.
The model file names no subsystems; reactions are grouped by the subsystem or pathway that their identifiers have in BiGG, VMH, KEGG or MetaCyc, so a group may be only a fragment of its pathway.

1. Folate reductase (FOLR2), EC 1.5.1.3
   Nicotinamide adenine dinucleotide phosphate - reduced + Folate -> 7,8-Dihydrofolate + Nicotinamide adenine dinucleotide phosphate  (cytosol)
   Genes: WP_066140790.1

2. Glycolaldehyde dehydrogenase (GCALDD), EC 1.2.1.21
   Glycolaldehyde + H2O + Nicotinamide adenine dinucleotide -> Glycolate + 2 H+ + Nicotinamide adenine dinucleotide - reduced  (cytosol)
   Genes: WP_038991335.1 or WP_038992684.1 or WP_066139855.1

3. 2-amino-4-hydroxy-6-hydroxymethyldihydropteridine diphosphokinase (HPPK)
   ATP + 2 Amino 4 hydroxy 6 hydroxymethyl 7 8 dihydropteridine -> AMP + H+ + 2 Amino 4 hydroxy 6 hydroxymethyl 7 8 dihydropteridine diphosphate  (cytosol)
   Genes: WP_083515629.1

4. Dihydropteroate synthase (FOLD3), EC 2.5.1.15
   4-Aminobenzoate + 2 Amino 4 hydroxy 6 hydroxymethyl 7 8 dihydropteridine diphosphate -> Dihydropteroate + Diphosphate  (cytosol)
   Genes: WP_066144192.1

5. Aminomethyltransferase (FOMETRi), EC 2.1.2.10
   5-Formyltetrahydrofolate + H+ -> H2O + 5,10-Methenyltetrahydrofolate  (cytosol)
   Genes: WP_066140641.1 or WP_066141251.1

6. Methenyltetrahydrofolate cyclohydrolase (MTHFC), EC 3.5.4.9
   H2O + 5,10-Methenyltetrahydrofolate <-> 10-Formyltetrahydrofolate + H+  (cytosol)
   Genes: WP_066139918.1 or WP_066140041.1

7. Formyltetrahydrofolate deformylase (FTHFD), EC 3.5.1.10
   10-Formyltetrahydrofolate + H2O -> Formate + H+ + 5,6,7,8-Tetrahydrofolate  (cytosol)
   Genes: WP_066139921.1 or WP_066141459.1 or WP_066142482.1

8. Glycine Cleavage System (GLYCL), EC 2.1.2.10
   Glycine + Nicotinamide adenine dinucleotide + 5,6,7,8-Tetrahydrofolate -> CO2 + 5,10-Methylenetetrahydrofolate + Nicotinamide adenine dinucleotide - reduced + Ammonium  (cytosol)
   Genes: WP_038993761.1

9. Methylenetetrahydrofolate dehydrogenase (NADP) (MTHFD), EC 1.5.1.5
   5,10-Methylenetetrahydrofolate + Nicotinamide adenine dinucleotide phosphate <-> 5,10-Methenyltetrahydrofolate + Nicotinamide adenine dinucleotide phosphate - reduced  (cytosol)
   Genes: WP_066139918.1

10. Tetrahydrofolate aminomethyltransferase (THFAT), EC 2.1.2.10
   H2O + 5,10-Methenyltetrahydrofolate -> 5-Formyltetrahydrofolate + H+  (cytosol)

11. Methylenetetrahydrofolate dehydrogenase  NAD (MTHFD2i), EC 1.5.1.15
   5,10-Methylenetetrahydrofolate + Nicotinamide adenine dinucleotide -> 5,10-Methenyltetrahydrofolate + Nicotinamide adenine dinucleotide - reduced  (cytosol)
   Genes: WP_066139918.1

Genes: WP_066144192.1, WP_066140790.1, WP_066140641.1, WP_066141251.1, WP_066139921.1, WP_066141459.1, WP_066142482.1, WP_038991335.1, WP_038992684.1, WP_066139855.1, WP_038993761.1, WP_083515629.1, WP_066139918.1, WP_066140041.1